Threonine biosynthesis in Cylindrospermopsis raciborskii N8

Genome GCF_018139025.1 (Cyanobacteriota); 3 of 3 orthologous groups present.

- ThrB, Homoserine kinase (COG0083; EC 2.7.1.39): J9B92_RS16100 (WP_057177309.1, 315 aa)
  L-homoserine + ATP = O-phospho-L-homoserine + ADP + H(+)
- SrkA, Homoserine kinase (COG2334; EC 2.7.1.39): J9B92_RS12465 (WP_006278168.1, 419 aa)
  L-homoserine + ATP = O-phospho-L-homoserine + ADP + H(+)
- ThrC, Threonine synthase (COG0498; EC 4.2.3.1): J9B92_RS10740 (WP_057177372.1, 434 aa), J9B92_RS13345 (WP_006277282.1, 363 aa)
  O-phospho-L-homoserine + H2O = L-threonine + phosphate
